# Thiomicrorhabdus lithotrophica XGS-01

Carbohydrate-active enzymes of this genome, by CAZy family (locus or protein name [GenBank protein]).
Taxonomy ID: 2949997
Lineage: cellular organisms; Bacteria; Pseudomonadati; Pseudomonadota; Gammaproteobacteria; Thiotrichales; Piscirickettsiaceae; Thiomicrorhabdus
Glycoside Hydrolases (GH) in 16 proteins; GlycosylTransferases (GT) in 21 proteins; Carbohydrate Esterases (CE) in 1 proteins; Carbohydrate-Binding Modules (CBM) in 4 proteins

GH3 (1): NR989_06115 (NagZ) [WEJ61588.1]
GH13 (2): NR989_11165 [WEJ62557.1]; NR989_11130 [WEJ62552.1]
GH23 (4): NR989_03630 [WEJ63357.1]; NR989_06755 [WEJ61712.1]; NR989_03480 [WEJ63327.1]; NR989_00450 [WEJ62747.1]
GH23+CBM50+CBM50+CBM50+CBM50 (1): NR989_06750 [WEJ61711.1]
GH57 (1): NR989_02410 [WEJ63124.1]
GH77 (1): NR989_02415 (MalQ) [WEJ63125.1]
GH103 (1): NR989_09435 [WEJ62229.1]
GHnc (4): NR989_04635 [WEJ63544.1]; NR989_11040 [WEJ62536.1]; NR989_10415 [WEJ62420.1]; NR989_04095 (MltG) [WEJ63441.1]
GT2 (1): NR989_08775 [WEJ62106.1]
GT4 (5): NR989_11145 [WEJ62553.1]; NR989_02525 [WEJ63145.1]; NR989_02520 [WEJ63144.1]; NR989_02550 [WEJ63150.1]; NR989_02540 [WEJ63148.1]
GT5 (1): NR989_02425 (GlgA) [WEJ63127.1]
GT9 (1): NR989_08920 (WaaC) [WEJ62130.1]
GT19 (1): NR989_05990 (LpxB) [WEJ61564.1]
GT28 (1): NR989_08465 (MurG) [WEJ62046.1]
GT30 (2): NR989_02375 [WEJ63117.1]; NR989_11360 [WEJ62595.1]
GT35 (1): NR989_02430 [WEJ63128.1]
GT51 (1): NR989_10810 [WEJ62491.1]
GT81 (1): NR989_11170 [WEJ62558.1]
GT119 (2): NR989_08470 (FtsW) [WEJ62047.1]; NR989_03145 (RodA) [WEJ63262.1]
GTnc (4): NR989_06675 (fragment) [WEJ61696.1]; NR989_03650 (PseG) [WEJ63361.1]; NR989_02495 (PseG) [WEJ63139.1]; NR989_08905 [WEJ62127.1]
CE11 (1): NR989_08365 (LpxC) [WEJ62026.1]
CBM48+GH13 (1): NR989_02420 (GlgB) [WEJ63126.1]
CBM50 (2): NR989_05885 [WEJ61545.1]; NR989_07075 [WEJ61774.1]